Organism: Musa acuminata
Source: MapMan bin assignment (PLAZA 5.0)

Apocytochrome component PetA (2):
Ma09_g19210 Ma04_g10970

Rieske iron-sulfur component PetC (2):
Ma09_g25040, Ma10_g09550

Component PetL/VI (1):
Ma11_g10800

Component PetM/VII (3):
Ma09_g27110, Ma02_g18910, Ma06_g06240

Assembly (11):
Ma02_g18950, Ma04_g16910, Ma05_g22520, Ma07_g22850, Ma08_g09630, Ma08_g24690, Ma08_g28690, Ma09_g09320, Ma10_g12360, Ma10_g29820, Ma11_g15070

MapMan bin: Photosynthesis > photophosphorylation > cytochrome b6/f complex
Identifier: 1.1.2
Parent bin: Photosynthesis > photophosphorylation
Child terms with annotated genes: Photosynthesis > photophosphorylation > cytochrome b6/f complex > apocytochrome f component PetA (2); Photosynthesis > photophosphorylation > cytochrome b6/f complex > Rieske iron-sulfur component PetC (2); Photosynthesis > photophosphorylation > cytochrome b6/f complex > component PetL/VI (1); Photosynthesis > photophosphorylation > cytochrome b6/f complex > component PetM/VII (3); Photosynthesis > photophosphorylation > cytochrome b6/f complex > assembly (11)
